# Zpz_sc03663.1.g00040.1.am.mk targets (part 6 of 15)

Organism: Zoysia pacifica
Source: PlantRegMap

Genes with the motif in their promoter, continued:
Zpz_sc00379.1.g00170.1.am.mk, Zpz_sc06377.1.g00010.1.am.mk, Zpz_sc02298.1.g00120.1.am.mk, Zpz_sc00459.1.g00300.1.sm.mkhc, Zpz_sc01670.1.g00110.1.am.mkhc, Zpz_sc02368.1.g00080.1.am.mk, Zpz_sc01740.1.g00020.1.sm.mk, Zpz_sc00471.1.g00290.1.sm.mkhc, Zpz_sc04533.1.g00010.1.am.mk, Zpz_sc00482.1.g00120.1.sm.mkhc, Zpz_sc01105.1.g00190.1.sm.mk, Zpz_sc00897.1.g00220.1.sm.mk, Zpz_sc00841.1.g00120.1.sm.mkhc, Zpz_sc01032.1.g00050.1.sm.mk, Zpz_sc01244.1.g00030.1.am.mk, Zpz_sc04136.1.g00040.1.am.mk, Zpz_sc00260.1.g00200.1.sm.mkhc, Zpz_sc00096.1.g00210.1.sm.mk, Zpz_sc00115.1.g00340.1.am.mk, Zpz_sc05322.1.g00010.1.am.mk, Zpz_sc03407.1.g00060.1.sm.mk, Zpz_sc00786.1.g00040.1.sm.mk, Zpz_sc02176.1.g00050.1.sm.mk, Zpz_sc00356.1.g00220.1.am.mk, Zpz_sc00265.1.g00200.1.am.mk,
Zpz_sc00193.1.g00130.1.am.mk, Zpz_sc03959.1.g00030.1.sm.mk, Zpz_sc01713.1.g00130.1.am.mk, Zpz_sc01236.1.g00140.1.sm.mkhc, Zpz_sc02635.1.g00060.1.sm.mkhc, Zpz_sc04651.1.g00020.1.sm.mkhc, Zpz_sc00003.1.g01650.1.am.mk, Zpz_sc00194.1.g00430.1.sm.mk, Zpz_sc01008.1.g00110.1.am.mk, Zpz_sc00312.1.g00140.1.sm.mk, Zpz_sc00039.1.g00490.1.am.mk, Zpz_sc02371.1.g00090.1.am.mk, Zpz_sc02393.1.g00070.1.sm.mkhc, Zpz_sc00286.1.g00280.1.am.mk, Zpz_sc04318.1.g00010.1.sm.mk, Zpz_sc02124.1.g00010.1.sm.mkhc, Zpz_sc00003.1.g01100.1.am.mkhc, Zpz_sc00020.1.g00120.1.am.mk, Zpz_sc00916.1.g00240.1.sm.mkhc, Zpz_sc00855.1.g00150.1.sm.mk, Zpz_sc00658.1.g00190.1.am.mk, Zpz_sc00489.1.g00050.1.sm.mkhc, Zpz_sc03692.1.g00060.1.sm.mk, Zpz_sc00583.1.g00010.1.am.mk, Zpz_sc04621.1.g00010.1.sm.mk,
Zpz_sc00285.1.g00070.1.am.mk, Zpz_sc05012.1.g00010.1.am.mk, Zpz_sc01397.1.g00210.1.am.mk, Zpz_sc02292.1.g00030.1.am.mk, Zpz_sc00960.1.g00130.1.sm.mk, Zpz_sc00046.1.g00980.1.am.mk, Zpz_sc01891.1.g00010.1.sm.mkhc, Zpz_sc05699.1.g00010.1.sm.mk, Zpz_sc02597.1.g00070.1.sm.mk, Zpz_sc00275.1.g00010.1.sm.mkhc, Zpz_sc00300.1.g00110.1.sm.mkhc, Zpz_sc02049.1.g00040.1.sm.mk, Zpz_sc00066.1.g00050.1.am.mk, Zpz_sc00421.1.g00230.1.am.mk, Zpz_sc00589.1.g00140.1.am.mk, Zpz_sc00001.1.g01250.1.am.mk, Zpz_sc00648.1.g00120.1.am.mk, Zpz_sc04434.1.g00030.1.sm.mk, Zpz_sc01048.1.g00120.1.am.mk, Zpz_sc00476.1.g00170.1.sm.mk, Zpz_sc02032.1.g00040.1.am.mk, Zpz_sc03135.1.g00110.1.am.mk, Zpz_sc04924.1.g00010.1.sm.mkhc, Zpz_sc00019.1.g00580.1.sm.mkhc, Zpz_sc00042.1.g00150.1.am.mk,
Zpz_sc00197.1.g00470.1.am.mk, Zpz_sc00220.1.g00160.1.am.mk, Zpz_sc00027.1.g00570.1.sm.mkhc, Zpz_sc00020.1.g00070.1.am.mk, Zpz_sc00303.1.g00110.1.am.mk, Zpz_sc00055.1.g00750.1.am.mk, Zpz_sc00210.1.g00390.1.am.mk, Zpz_sc00533.1.g00240.1.sm.mkhc, Zpz_sc00210.1.g00210.1.sm.mkhc, Zpz_sc01649.1.g00030.1.am.mk, Zpz_sc06005.1.g00010.1.am.mk, Zpz_sc00026.1.g00580.1.sm.mkhc, Zpz_sc02669.1.g00010.1.am.mk, Zpz_sc02323.1.g00010.1.am.mk, Zpz_sc00942.1.g00220.1.am.mk, Zpz_sc01065.1.g00150.1.am.mk, Zpz_sc01069.1.g00020.1.am.mk, Zpz_sc00313.1.g00250.1.sm.mkhc, Zpz_sc02985.1.g00020.1.am.mk, Zpz_sc03089.1.g00010.1.sm.mkhc, Zpz_sc00691.1.g00020.1.am.mk, Zpz_sc00939.1.g00120.1.am.mk, Zpz_sc01132.1.g00080.1.sm.mk, Zpz_sc00881.1.g00090.1.sm.mk, Zpz_sc02440.1.g00110.1.sm.mkhc,
Zpz_sc02746.1.g00030.1.sm.mk, Zpz_sc00011.1.g00130.1.am.mk, Zpz_sc00015.1.g01000.1.am.mk, Zpz_sc00760.1.g00090.1.sm.mk, Zpz_sc00391.1.g00100.1.am.mkhc, Zpz_sc00007.1.g01030.1.sm.mk, Zpz_sc01556.1.g00010.1.am.mk, Zpz_sc00312.1.g00130.1.sm.mk, Zpz_sc00169.1.g00170.1.sm.mkhc, Zpz_sc00058.1.g00640.1.am.mk, Zpz_sc05309.1.g00020.1.sm.mkhc, Zpz_sc00546.1.g00150.1.am.mk, Zpz_sc00135.1.g00060.1.am.mkhc, Zpz_sc03263.1.g00070.1.sm.mkhc, Zpz_sc00062.1.g00560.1.am.mkhc, Zpz_sc03386.1.g00060.1.sm.mkhc, Zpz_sc00471.1.g00090.1.sm.mkhc, Zpz_sc00856.1.g00320.1.am.mk, Zpz_sc00637.1.g00170.1.am.mk, Zpz_sc07192.1.g00010.1.sm.mk, Zpz_sc00501.1.g00240.1.sm.mk, Zpz_sc01771.1.g00040.1.sm.mk, Zpz_sc02562.1.g00030.1.sm.mkhc, Zpz_sc00021.1.g00570.1.am.mk, Zpz_sc01197.1.g00040.1.sm.mk,
Zpz_sc00900.1.g00050.1.sm.mkhc, Zpz_sc03924.1.g00010.1.am.mk, Zpz_sc03031.1.g00050.1.sm.mk, Zpz_sc00859.1.g00220.1.am.mk, Zpz_sc00004.1.g01080.1.am.mk, Zpz_sc02335.1.g00010.1.am.mk, Zpz_sc04242.1.g00020.1.am.mk, Zpz_sc00057.1.g00290.1.am.mk, Zpz_sc00374.1.g00320.1.am.mk, Zpz_sc00002.1.g00590.1.sm.mk, Zpz_sc00024.1.g00440.1.sm.mkhc, Zpz_sc01009.1.g00020.1.am.mk, Zpz_sc00077.1.g00670.1.sm.mkhc, Zpz_sc01642.1.g00140.1.sm.mk, Zpz_sc01603.1.g00100.1.am.mk, Zpz_sc00818.1.g00130.1.am.mk, Zpz_sc03786.1.g00040.1.sm.mk, Zpz_sc02480.1.g00020.1.sm.mkhc, Zpz_sc00525.1.g00060.1.sm.mk, Zpz_sc00565.1.g00120.1.am.mkhc, Zpz_sc00138.1.g00150.1.sm.mkhc, Zpz_sc03682.1.g00030.1.am.mk, Zpz_sc00011.1.g00090.1.sm.mkhc, Zpz_sc00425.1.g00290.1.sm.mkhc, Zpz_sc02371.1.g00020.1.sm.mkhc,
Zpz_sc00911.1.g00110.1.sm.mkhc, Zpz_sc01539.1.g00170.1.sm.mk, Zpz_sc00130.1.g00500.1.sm.mk, Zpz_sc00553.1.g00020.1.sm.mkhc, Zpz_sc00413.1.g00080.1.am.mk, Zpz_sc02577.1.g00030.1.sm.mkhc, Zpz_sc01229.1.g00130.1.am.mk, Zpz_sc00120.1.g00090.1.am.mkhc, Zpz_sc03021.1.g00010.1.am.mk, Zpz_sc02198.1.g00090.1.am.mk, Zpz_sc01599.1.g00070.1.am.mk, Zpz_sc00897.1.g00260.1.sm.mk, Zpz_sc00258.1.g00430.1.am.mk, Zpz_sc02891.1.g00090.1.sm.mk, Zpz_sc00351.1.g00390.1.sm.mk, Zpz_sc02865.1.g00100.1.am.mk, Zpz_sc01138.1.g00010.1.sm.mkhc, Zpz_sc00653.1.g00230.1.sm.mk, Zpz_sc06810.1.g00010.1.am.mk, Zpz_sc02515.1.g00030.1.am.mk, Zpz_sc01416.1.g00080.1.sm.mkhc, Zpz_sc00415.1.g00040.1.sm.mk, Zpz_sc01937.1.g00060.1.sm.mk, Zpz_sc00013.1.g01050.1.sm.mkhc, Zpz_sc02405.1.g00030.1.am.mk,
Zpz_sc00161.1.g00330.1.sm.mk, Zpz_sc00188.1.g00260.1.am.mk, Zpz_sc01345.1.g00080.1.sm.mkhc, Zpz_sc00892.1.g00050.1.sm.mkhc, Zpz_sc04066.1.g00030.1.am.mk, Zpz_sc02310.1.g00030.1.am.mk, Zpz_sc00774.1.g00060.1.sm.mkhc, Zpz_sc02499.1.g00080.1.am.mk, Zpz_sc01828.1.g00080.1.am.mk, Zpz_sc02891.1.g00020.1.sm.mkhc, Zpz_sc00780.1.g00100.1.sm.mkhc, Zpz_sc00797.1.g00310.1.sm.mk, Zpz_sc02765.1.g00040.1.sm.mk, Zpz_sc01708.1.g00010.1.sm.mk, Zpz_sc00803.1.g00180.1.sm.mkhc, Zpz_sc01828.1.g00040.1.sm.mk, Zpz_sc00533.1.g00140.1.sm.mkhc, Zpz_sc00769.1.g00170.1.sm.mkhc, Zpz_sc03199.1.g00100.1.sm.mkhc, Zpz_sc00013.1.g00340.1.am.mkhc, Zpz_sc00569.1.g00100.1.sm.mk, Zpz_sc02401.1.g00040.1.sm.mk, Zpz_sc02195.1.g00110.1.am.mk, Zpz_sc00375.1.g00200.1.am.mk, Zpz_sc00079.1.g00480.1.sm.mkhc,
Zpz_sc00426.1.g00180.1.am.mk, Zpz_sc00663.1.g00120.1.sm.mkhc, Zpz_sc00109.1.g00600.1.am.mk, Zpz_sc01324.1.g00020.1.sm.mk, Zpz_sc01140.1.g00110.1.sm.mkhc, Zpz_sc00509.1.g00120.1.am.mk, Zpz_sc02339.1.g00100.1.am.mk, Zpz_sc03157.1.g00040.1.sm.mk, Zpz_sc04311.1.g00020.1.am.mk, Zpz_sc00322.1.g00600.1.sm.mk, Zpz_sc00768.1.g00090.1.sm.mkhc, Zpz_sc00802.1.g00150.1.sm.mkhc, Zpz_sc00388.1.g00070.1.am.mk, Zpz_sc00632.1.g00280.1.sm.mk, Zpz_sc00460.1.g00140.1.sm.mkhc, Zpz_sc00031.1.g00370.1.sm.mkhc, Zpz_sc00169.1.g00540.1.am.mkhc, Zpz_sc00096.1.g00220.1.sm.mkhc, Zpz_sc00839.1.g00030.1.sm.mkhc, Zpz_sc00206.1.g00070.1.sm.mkhc, Zpz_sc00377.1.g00130.1.am.mk, Zpz_sc01266.1.g00030.1.am.mk, Zpz_sc00876.1.g00110.1.am.mk, Zpz_sc01375.1.g00140.1.sm.mkhc, Zpz_sc00020.1.g00280.1.sm.mkhc,
Zpz_sc02112.1.g00160.1.sm.mkhc, Zpz_sc02040.1.g00020.1.sm.mkhc, Zpz_sc00915.1.g00150.1.sm.mk, Zpz_sc01039.1.g00020.1.sm.mkhc, Zpz_sc05782.1.g00010.1.am.mk, Zpz_sc00385.1.g00520.1.sm.mkhc, Zpz_sc04278.1.g00030.1.am.mk, Zpz_sc00338.1.g00380.1.sm.mkhc, Zpz_sc00263.1.g00290.1.sm.mkhc, Zpz_sc04532.1.g00020.1.sm.mk, Zpz_sc00436.1.g00100.1.sm.mk, Zpz_sc00251.1.g00270.1.sm.mk, Zpz_sc01119.1.g00010.1.sm.mk, Zpz_sc00506.1.g00130.1.sm.mkhc, Zpz_sc00291.1.g00090.1.sm.mkhc, Zpz_sc03416.1.g00080.1.sm.mkhc, Zpz_sc01315.1.g00040.1.am.mk, Zpz_sc00334.1.g00230.1.am.mk, Zpz_sc00869.1.g00120.1.sm.mk, Zpz_sc01054.1.g00060.1.am.mkhc, Zpz_sc01723.1.g00040.1.am.mk, Zpz_sc01785.1.g00040.1.am.mk, Zpz_sc00403.1.g00060.1.am.mk, Zpz_sc02117.1.g00080.1.sm.mk, Zpz_sc01533.1.g00070.1.am.mk,
Zpz_sc01438.1.g00080.1.am.mkhc, Zpz_sc00096.1.g00330.1.sm.mk, Zpz_sc00161.1.g00030.1.sm.mkhc, Zpz_sc00236.1.g00410.1.am.mk, Zpz_sc00007.1.g00810.1.sm.mk, Zpz_sc00061.1.g00190.1.es.mkhc, Zpz_sc00740.1.g00210.1.am.mk, Zpz_sc00035.1.g00630.1.sm.mkhc, Zpz_sc02440.1.g00020.1.am.mk, Zpz_sc03527.1.g00010.1.am.mk, Zpz_sc00020.1.g00770.1.sm.mkhc, Zpz_sc01419.1.g00020.1.sm.mkhc, Zpz_sc04469.1.g00020.1.am.mk, Zpz_sc01189.1.g00180.1.sm.mk, Zpz_sc00403.1.g00120.1.sm.mk, Zpz_sc00586.1.g00170.1.am.mkhc, Zpz_sc01979.1.g00050.1.sm.mk, Zpz_sc00327.1.g00130.1.am.mk, Zpz_sc00334.1.g00070.1.sm.mkhc, Zpz_sc00906.1.g00080.1.sm.mk, Zpz_sc03118.1.g00080.1.es.mkhc, Zpz_sc00806.1.g00050.1.am.mkhc, Zpz_sc01269.1.g00130.1.sm.mkhc, Zpz_sc02812.1.g00100.1.am.mk, Zpz_sc00385.1.g00140.1.am.mk,
Zpz_sc02569.1.g00040.1.am.mk, Zpz_sc00172.1.g00500.1.am.mk, Zpz_sc01264.1.g00190.1.am.mk, Zpz_sc00316.1.g00030.1.sm.mkhc, Zpz_sc01101.1.g00210.1.sm.mkhc, Zpz_sc02444.1.g00020.1.sm.mkhc, Zpz_sc02097.1.g00070.1.am.mk, Zpz_sc03703.1.g00010.1.sm.mkhc, Zpz_sc00481.1.g00030.1.am.mk, Zpz_sc02508.1.g00080.1.sm.mk, Zpz_sc01627.1.g00200.1.am.mk, Zpz_sc04158.1.g00030.1.am.mk, Zpz_sc03845.1.g00020.1.am.mk, Zpz_sc03173.1.g00060.1.am.mk, Zpz_sc00012.1.g00350.1.am.mk, Zpz_sc04767.1.g00010.1.am.mk, Zpz_sc00046.1.g00310.1.am.mk, Zpz_sc00069.1.g00230.1.sm.mkhc, Zpz_sc01008.1.g00050.1.am.mk, Zpz_sc00613.1.g00090.1.am.mk, Zpz_sc02250.1.g00090.1.am.mk, Zpz_sc04046.1.g00070.1.am.mk, Zpz_sc03116.1.g00060.1.am.mk, Zpz_sc01741.1.g00050.1.am.mk, Zpz_sc02658.1.g00070.1.sm.mk,
Zpz_sc06415.1.g00010.1.am.mk, Zpz_sc00580.1.g00240.1.am.mk, Zpz_sc00783.1.g00210.1.sm.mkhc, Zpz_sc01360.1.g00090.1.am.mkhc, Zpz_sc01088.1.g00210.1.sm.mkhc, Zpz_sc00141.1.g00080.1.sm.mkhc, Zpz_sc01870.1.g00110.1.am.mk, Zpz_sc03328.1.g00100.1.am.mkhc, Zpz_sc00246.1.g00200.1.am.mk, Zpz_sc03392.1.g00020.1.am.mkhc, Zpz_sc02903.1.g00010.1.am.mk, Zpz_sc01290.1.g00080.1.sm.mk, Zpz_sc01880.1.g00020.1.sm.mkhc, Zpz_sc01336.1.g00060.1.sm.mk, Zpz_sc01496.1.g00130.1.am.mk, Zpz_sc02617.1.g00040.1.sm.mk, Zpz_sc01259.1.g00110.1.sm.mkhc, Zpz_sc00310.1.g00080.1.sm.mk, Zpz_sc01280.1.g00120.1.sm.mkhc, Zpz_sc02509.1.g00010.1.am.mk, Zpz_sc00017.1.g00470.1.sm.mkhc, Zpz_sc01502.1.g00200.1.am.mk, Zpz_sc00072.1.g00420.1.sm.mk, Zpz_sc01602.1.g00160.1.am.mk, Zpz_sc01372.1.g00150.1.sm.mkhc,
Zpz_sc01396.1.g00080.1.sm.mk, Zpz_sc00539.1.g00010.1.sm.mk, Zpz_sc00986.1.g00180.1.sm.mkhc, Zpz_sc00370.1.g00310.1.sm.mkhc, Zpz_sc00360.1.g00240.1.sm.mk, Zpz_sc00985.1.g00060.1.am.mk, Zpz_sc02524.1.g00070.1.sm.mkhc, Zpz_sc01483.1.g00080.1.am.mk, Zpz_sc00209.1.g00320.1.sm.mkhc, Zpz_sc01845.1.g00030.1.am.mk, Zpz_sc00476.1.g00310.1.sm.mk, Zpz_sc01420.1.g00050.1.am.mkhc, Zpz_sc02558.1.g00070.1.sm.mkhc, Zpz_sc01235.1.g00080.1.am.mk, Zpz_sc00090.1.g00360.1.sm.mkhc, Zpz_sc00046.1.g00640.1.sm.mkhc, Zpz_sc04141.1.g00020.1.sm.mkhc, Zpz_sc00017.1.g01280.1.sm.mk, Zpz_sc01402.1.g00150.1.am.mk, Zpz_sc00410.1.g00250.1.am.mk, Zpz_sc00935.1.g00200.1.sm.mk, Zpz_sc03547.1.g00010.1.sm.mk, Zpz_sc03569.1.g00020.1.sm.mk, Zpz_sc02595.1.g00040.1.am.mk, Zpz_sc03414.1.g00030.1.sm.mk,
Zpz_sc00391.1.g00290.1.sm.mkhc, Zpz_sc00553.1.g00310.1.sm.mk, Zpz_sc00470.1.g00120.1.am.mk, Zpz_sc02997.1.g00060.1.am.mk, Zpz_sc00200.1.g00390.1.am.mkhc, Zpz_sc01439.1.g00060.1.am.mkhc, Zpz_sc03819.1.g00030.1.sm.mk, Zpz_sc01202.1.g00130.1.sm.mkhc, Zpz_sc02692.1.g00100.1.am.mkhc, Zpz_sc02198.1.g00040.1.sm.mk, Zpz_sc00530.1.g00010.1.sm.mkhc, Zpz_sc00016.1.g00380.1.sm.mk, Zpz_sc00314.1.g00460.1.sm.mk, Zpz_sc00418.1.g00300.1.sm.mkhc, Zpz_sc01853.1.g00090.1.am.mk, Zpz_sc01576.1.g00190.1.am.mk, Zpz_sc02668.1.g00010.1.am.mk, Zpz_sc05089.1.g00020.1.am.mk, Zpz_sc06093.1.g00020.1.am.mk, Zpz_sc00804.1.g00170.1.sm.mk, Zpz_sc00883.1.g00220.1.sm.mkhc, Zpz_sc02139.1.g00010.1.am.mk, Zpz_sc02118.1.g00020.1.am.mkhc, Zpz_sc00876.1.g00200.1.am.mk, Zpz_sc01072.1.g00120.1.sm.mkhc,
Zpz_sc00673.1.g00190.1.sm.mk, Zpz_sc00161.1.g00340.1.sm.mkhc, Zpz_sc00495.1.g00390.1.am.mkhc, Zpz_sc00092.1.g00150.1.sm.mkhc, Zpz_sc00269.1.g00260.1.sm.mk, Zpz_sc00164.1.g00470.1.am.mk, Zpz_sc00081.1.g00150.1.sm.mk, Zpz_sc01656.1.g00050.1.sm.mk, Zpz_sc00910.1.g00040.1.am.mk, Zpz_sc01168.1.g00200.1.sm.mkhc, Zpz_sc00466.1.g00160.1.am.mk, Zpz_sc02614.1.g00060.1.am.mk, Zpz_sc00196.1.g00050.1.sm.mk, Zpz_sc00097.1.g00100.1.sm.mkhc, Zpz_sc01602.1.g00170.1.sm.mk, Zpz_sc01064.1.g00090.1.sm.mk, Zpz_sc00221.1.g00010.1.am.mk, Zpz_sc01436.1.g00020.1.sm.mkhc, Zpz_sc00844.1.g00170.1.sm.mkhc, Zpz_sc01477.1.g00020.1.sm.mkhc, Zpz_sc04438.1.g00020.1.sm.mk, Zpz_sc00063.1.g00100.1.am.mk, Zpz_sc00334.1.g00160.1.sm.mk, Zpz_sc02298.1.g00060.1.am.mk, Zpz_sc00213.1.g00050.1.am.mk,
Zpz_sc00057.1.g00180.1.sm.mkhc, Zpz_sc00238.1.g00450.1.sm.mkhc, Zpz_sc01264.1.g00150.1.sm.mk, Zpz_sc00522.1.g00050.1.sm.mkhc, Zpz_sc00923.1.g00040.1.am.mk, Zpz_sc00775.1.g00210.1.sm.mk, Zpz_sc01331.1.g00030.1.am.mk, Zpz_sc00016.1.g01140.1.sm.mk, Zpz_sc00053.1.g00540.1.sm.mkhc, Zpz_sc00651.1.g00040.1.am.mk, Zpz_sc05064.1.g00010.1.sm.mk, Zpz_sc00409.1.g00020.1.sm.mkhc, Zpz_sc01241.1.g00240.1.sm.mkhc, Zpz_sc02509.1.g00030.1.sm.mkhc, Zpz_sc00461.1.g00250.1.am.mkhc, Zpz_sc03719.1.g00020.1.am.mk, Zpz_sc02307.1.g00020.1.sm.mk, Zpz_sc00002.1.g00740.1.am.mk, Zpz_sc01056.1.g00060.1.am.mkhc, Zpz_sc00412.1.g00310.1.sm.mkhc, Zpz_sc00711.1.g00120.1.am.mk, Zpz_sc00143.1.g00190.1.sm.mk, Zpz_sc01784.1.g00080.1.sm.mkhc, Zpz_sc04468.1.g00010.1.sm.mk, Zpz_sc00243.1.g00300.1.am.mk,
Zpz_sc00375.1.g00120.1.sm.mk, Zpz_sc01926.1.g00020.1.am.mk, Zpz_sc03573.1.g00070.1.sm.mkhc, Zpz_sc00032.1.g00580.1.am.mk, Zpz_sc00812.1.g00120.1.sm.mk, Zpz_sc00818.1.g00190.1.sm.mk, Zpz_sc00688.1.g00160.1.sm.mkhc, Zpz_sc00660.1.g00210.1.am.mk, Zpz_sc00232.1.g00140.1.sm.mk, Zpz_sc03126.1.g00030.1.sm.mkhc, Zpz_sc05300.1.g00010.1.sm.mk, Zpz_sc01077.1.g00080.1.am.mk, Zpz_sc00108.1.g00170.1.sm.mkhc, Zpz_sc01502.1.g00040.1.am.mk, Zpz_sc02341.1.g00020.1.sm.mkhc, Zpz_sc01095.1.g00120.1.am.mkhc, Zpz_sc01414.1.g00030.1.sm.mkhc, Zpz_sc00721.1.g00220.1.sm.mk, Zpz_sc00744.1.g00010.1.am.mk, Zpz_sc00237.1.g00290.1.am.mk, Zpz_sc02182.1.g00020.1.am.mkhc, Zpz_sc01162.1.g00040.1.sm.mk, Zpz_sc00025.1.g00190.1.sm.mkhc, Zpz_sc04331.1.g00010.1.sm.mkhc, Zpz_sc01172.1.g00070.1.sm.mkhc,
Zpz_sc02563.1.g00080.1.sm.mk, Zpz_sc00647.1.g00010.1.sm.mkhc, Zpz_sc00273.1.g00220.1.am.mk, Zpz_sc00893.1.g00180.1.sm.mk, Zpz_sc00657.1.g00180.1.am.mk, Zpz_sc00426.1.g00120.1.am.mkhc, Zpz_sc03287.1.g00020.1.am.mkhc, Zpz_sc04691.1.g00020.1.am.mk, Zpz_sc00169.1.g00070.1.am.mk, Zpz_sc00080.1.g00120.1.am.mk, Zpz_sc04995.1.g00030.1.am.mk, Zpz_sc02860.1.g00020.1.sm.mk, Zpz_sc01045.1.g00310.1.sm.mkhc, Zpz_sc02124.1.g00130.1.sm.mkhc, Zpz_sc00559.1.g00070.1.am.mk, Zpz_sc00311.1.g00400.1.sm.mk, Zpz_sc00002.1.g01300.1.am.mkhc, Zpz_sc00229.1.g00040.1.am.mk, Zpz_sc02806.1.g00060.1.am.mkhc, Zpz_sc01241.1.g00200.1.am.mk, Zpz_sc00699.1.g00290.1.am.mk, Zpz_sc00336.1.g00070.1.sm.mkhc, Zpz_sc00697.1.g00040.1.sm.mk, Zpz_sc00318.1.g00050.1.sm.mk, Zpz_sc00767.1.g00070.1.am.mk,
Zpz_sc03309.1.g00020.1.sm.mk, Zpz_sc00807.1.g00100.1.sm.mk, Zpz_sc03495.1.g00030.1.am.mk, Zpz_sc01668.1.g00030.1.sm.mk, Zpz_sc03470.1.g00010.1.am.mk, Zpz_sc00307.1.g00290.1.am.mk, Zpz_sc00562.1.g00120.1.sm.mk, Zpz_sc00776.1.g00020.1.am.mk, Zpz_sc01761.1.g00150.1.sm.mkhc, Zpz_sc00031.1.g01010.1.am.mk, Zpz_sc01586.1.g00080.1.sm.mkhc, Zpz_sc01410.1.g00120.1.am.mk, Zpz_sc00034.1.g00700.1.am.mkhc, Zpz_sc02298.1.g00070.1.sm.mkhc, Zpz_sc00546.1.g00040.1.am.mkhc, Zpz_sc00883.1.g00120.1.sm.mk, Zpz_sc00035.1.g00620.1.sm.mk, Zpz_sc00627.1.g00220.1.am.mkhc, Zpz_sc01333.1.g00100.1.sm.mk, Zpz_sc00617.1.g00070.1.es.mkhc, Zpz_sc00592.1.g00020.1.sm.mkhc, Zpz_sc00393.1.g00270.1.am.mk, Zpz_sc00510.1.g00230.1.am.mkhc, Zpz_sc01218.1.g00240.1.am.mk, Zpz_sc02646.1.g00070.1.am.mk,
Zpz_sc00050.1.g00990.1.sm.mkhc, Zpz_sc04940.1.g00010.1.am.mk, Zpz_sc01454.1.g00120.1.sm.mkhc, Zpz_sc00811.1.g00050.1.am.mk, Zpz_sc00407.1.g00250.1.sm.mkhc, Zpz_sc00485.1.g00210.1.sm.mk, Zpz_sc02583.1.g00050.1.sm.mk, Zpz_sc02083.1.g00060.1.sm.mk, Zpz_sc00937.1.g00140.1.am.mk, Zpz_sc01870.1.g00050.1.am.mk, Zpz_sc00543.1.g00130.1.am.mk, Zpz_sc00496.1.g00120.1.sm.mk, Zpz_sc02252.1.g00130.1.sm.mkhc, Zpz_sc02907.1.g00020.1.sm.mk, Zpz_sc02572.1.g00100.1.sm.mkhc, Zpz_sc00641.1.g00020.1.sm.mkhc, Zpz_sc00381.1.g00240.1.sm.mkhc, Zpz_sc01266.1.g00070.1.sm.mkhc, Zpz_sc00322.1.g00390.1.sm.mkhc, Zpz_sc02246.1.g00040.1.sm.mk, Zpz_sc02047.1.g00030.1.sm.mkhc, Zpz_sc01333.1.g00150.1.am.mk, Zpz_sc00025.1.g00260.1.sm.mkhc, Zpz_sc00685.1.g00110.1.am.mk, Zpz_sc00164.1.g00100.1.sm.mkhc,
Zpz_sc00278.1.g00240.1.sm.mkhc, Zpz_sc03496.1.g00050.1.am.mk, Zpz_sc01039.1.g00190.1.am.mk, Zpz_sc02843.1.g00070.1.sm.mk, Zpz_sc02242.1.g00050.1.am.mk, Zpz_sc00567.1.g00130.1.sm.mkhc, Zpz_sc00014.1.g00040.1.es.mkhc, Zpz_sc01287.1.g00060.1.sm.mk, Zpz_sc01232.1.g00160.1.am.mk, Zpz_sc00901.1.g00150.1.am.mk, Zpz_sc04414.1.g00040.1.sm.mk, Zpz_sc00337.1.g00230.1.am.mk, Zpz_sc01502.1.g00130.1.am.mk, Zpz_sc02050.1.g00030.1.sm.mk, Zpz_sc01890.1.g00030.1.am.mk, Zpz_sc00912.1.g00130.1.sm.mk, Zpz_sc01927.1.g00060.1.sm.mkhc, Zpz_sc05813.1.g00030.1.am.mk, Zpz_sc00549.1.g00070.1.sm.mkhc, Zpz_sc00631.1.g00300.1.sm.mkhc, Zpz_sc01717.1.g00010.1.sm.mk, Zpz_sc01024.1.g00060.1.sm.mkhc, Zpz_sc03478.1.g00020.1.am.mk, Zpz_sc03461.1.g00060.1.sm.mk, Zpz_sc01519.1.g00090.1.sm.mkhc,
Zpz_sc01966.1.g00150.1.sm.mkhc, Zpz_sc01317.1.g00110.1.am.mkhc, Zpz_sc02686.1.g00030.1.am.mk, Zpz_sc00208.1.g00300.1.sm.mkhc, Zpz_sc00667.1.g00030.1.am.mk, Zpz_sc02228.1.g00050.1.am.mkhc, Zpz_sc02095.1.g00160.1.am.mk, Zpz_sc00060.1.g00460.1.sm.mk, Zpz_sc01516.1.g00020.1.sm.mk, Zpz_sc00050.1.g00640.1.am.mk, Zpz_sc00188.1.g00470.1.am.mk, Zpz_sc00345.1.g00120.1.sm.mk, Zpz_sc04503.1.g00020.1.es.mkhc, Zpz_sc00446.1.g00120.1.am.mk, Zpz_sc00187.1.g00420.1.am.mk, Zpz_sc01396.1.g00120.1.am.mk, Zpz_sc00844.1.g00140.1.am.mk, Zpz_sc02358.1.g00030.1.sm.mk, Zpz_sc00079.1.g00350.1.sm.mk, Zpz_sc01821.1.g00100.1.sm.mkhc, Zpz_sc00068.1.g00300.1.am.mk, Zpz_sc01955.1.g00100.1.am.mk, Zpz_sc00003.1.g00810.1.sm.mkhc, Zpz_sc00196.1.g00510.1.am.mk, Zpz_sc01140.1.g00090.1.am.mk,
Zpz_sc02009.1.g00100.1.am.mk, Zpz_sc01004.1.g00050.1.am.mk, Zpz_sc00468.1.g00160.1.sm.mkhc, Zpz_sc00180.1.g00450.1.sm.mk, Zpz_sc00553.1.g00060.1.sm.mkhc, Zpz_sc01992.1.g00020.1.sm.mk, Zpz_sc00529.1.g00020.1.sm.mk, Zpz_sc01115.1.g00250.1.sm.mkhc, Zpz_sc00647.1.g00100.1.sm.mk, Zpz_sc03671.1.g00030.1.am.mk, Zpz_sc05273.1.g00020.1.am.mk, Zpz_sc03589.1.g00030.1.sm.mkhc, Zpz_sc00115.1.g00570.1.sm.mk, Zpz_sc00270.1.g00020.1.sm.mk, Zpz_sc00553.1.g00030.1.sm.mk, Zpz_sc00782.1.g00140.1.sm.mkhc, Zpz_sc01729.1.g00120.1.sm.mk, Zpz_sc00195.1.g00220.1.sm.mkhc, Zpz_sc00014.1.g00290.1.am.mk, Zpz_sc00006.1.g00620.1.am.mk, Zpz_sc01333.1.g00160.1.am.mk, Zpz_sc02440.1.g00080.1.sm.mk, Zpz_sc01400.1.g00080.1.sm.mkhc, Zpz_sc00627.1.g00300.1.sm.mkhc, Zpz_sc01017.1.g00030.1.sm.mkhc,
Zpz_sc03809.1.g00030.1.am.mk, Zpz_sc00243.1.g00350.1.sm.mkhc, Zpz_sc03750.1.g00050.1.am.mk, Zpz_sc04984.1.g00030.1.am.mk, Zpz_sc00992.1.g00140.1.am.mk, Zpz_sc00418.1.g00340.1.sm.mkhc, Zpz_sc03468.1.g00020.1.am.mk, Zpz_sc00026.1.g01040.1.sm.mk, Zpz_sc00171.1.g00040.1.am.mkhc, Zpz_sc02285.1.g00140.1.sm.mkhc, Zpz_sc04101.1.g00020.1.am.mk, Zpz_sc00035.1.g00230.1.sm.mkhc, Zpz_sc03066.1.g00070.1.am.mk, Zpz_sc01309.1.g00100.1.am.mk, Zpz_sc01938.1.g00020.1.am.mk, Zpz_sc01712.1.g00080.1.sm.mkhc, Zpz_sc01553.1.g00080.1.sm.mk, Zpz_sc00315.1.g00360.1.sm.mk, Zpz_sc01433.1.g00110.1.sm.mk, Zpz_sc00372.1.g00340.1.am.mk, Zpz_sc03178.1.g00070.1.am.mkhc, Zpz_sc00999.1.g00200.1.sm.mkhc, Zpz_sc00818.1.g00030.1.sm.mkhc, Zpz_sc00314.1.g00180.1.am.mk, Zpz_sc01723.1.g00110.1.am.mkhc,
Zpz_sc02508.1.g00090.1.am.mk, Zpz_sc00241.1.g00040.1.am.mk, Zpz_sc00083.1.g00320.1.am.mk, Zpz_sc04156.1.g00030.1.am.mk, Zpz_sc00314.1.g00490.1.sm.mk, Zpz_sc05634.1.g00010.1.am.mkhc, Zpz_sc00013.1.g01070.1.sm.mkhc, Zpz_sc01977.1.g00080.1.sm.mkhc, Zpz_sc01432.1.g00140.1.sm.mkhc, Zpz_sc01249.1.g00050.1.am.mk, Zpz_sc01738.1.g00020.1.am.mk, Zpz_sc00391.1.g00370.1.sm.mkhc, Zpz_sc01101.1.g00180.1.am.mkhc, Zpz_sc01689.1.g00030.1.sm.mkhc, Zpz_sc00181.1.g00450.1.sm.mk, Zpz_sc00958.1.g00060.1.am.mk, Zpz_sc01612.1.g00210.1.sm.mkhc, Zpz_sc02242.1.g00010.1.sm.mk, Zpz_sc01744.1.g00120.1.am.mk, Zpz_sc00282.1.g00270.1.am.mk, Zpz_sc00171.1.g00440.1.sm.mkhc, Zpz_sc03032.1.g00070.1.sm.mk, Zpz_sc00209.1.g00420.1.sm.mkhc, Zpz_sc01108.1.g00160.1.am.mk, Zpz_sc02023.1.g00010.1.am.mk,
Zpz_sc01506.1.g00040.1.am.mkhc, Zpz_sc01681.1.g00020.1.sm.mkhc, Zpz_sc03823.1.g00040.1.sm.mk, Zpz_sc00226.1.g00030.1.am.mk, Zpz_sc00003.1.g01910.1.am.mkhc, Zpz_sc01733.1.g00170.1.sm.mk, Zpz_sc00269.1.g00070.1.sm.mk, Zpz_sc00361.1.g00180.1.sm.mk, Zpz_sc02765.1.g00020.1.am.mk, Zpz_sc03583.1.g00060.1.am.mk, Zpz_sc02515.1.g00070.1.am.mkhc, Zpz_sc01447.1.g00100.1.sm.mkhc, Zpz_sc00587.1.g00060.1.sm.mk, Zpz_sc00795.1.g00030.1.am.mk, Zpz_sc00591.1.g00160.1.sm.mk, Zpz_sc00511.1.g00270.1.sm.mk, Zpz_sc01051.1.g00170.1.am.mk, Zpz_sc02848.1.g00020.1.sm.mkhc, Zpz_sc07493.1.g00020.1.am.mk, Zpz_sc00908.1.g00170.1.sm.mk, Zpz_sc02926.1.g00020.1.am.mk, Zpz_sc00549.1.g00140.1.am.mk, Zpz_sc00027.1.g00760.1.sm.mkhc, Zpz_sc00467.1.g00060.1.am.mk, Zpz_sc00091.1.g00390.1.sm.mk,
Zpz_sc00782.1.g00220.1.am.mk, Zpz_sc00357.1.g00180.1.am.mk, Zpz_sc00080.1.g00270.1.sm.mk, Zpz_sc00452.1.g00120.1.sm.mk, Zpz_sc01179.1.g00250.1.sm.mkhc, Zpz_sc00046.1.g00780.1.sm.mkhc, Zpz_sc02665.1.g00030.1.sm.mk, Zpz_sc00491.1.g00320.1.sm.mkhc, Zpz_sc01279.1.g00140.1.am.mk, Zpz_sc00374.1.g00270.1.sm.mkhc, Zpz_sc00077.1.g00270.1.sm.mkhc, Zpz_sc00562.1.g00170.1.sm.mk, Zpz_sc00363.1.g00380.1.sm.mkhc, Zpz_sc00495.1.g00380.1.am.mk, Zpz_sc00018.1.g00070.1.am.mk, Zpz_sc03175.1.g00060.1.am.mk, Zpz_sc02013.1.g00010.1.sm.mkhc, Zpz_sc00846.1.g00090.1.sm.mk, Zpz_sc00466.1.g00080.1.sm.mkhc, Zpz_sc01047.1.g00040.1.am.mkhc, Zpz_sc00165.1.g00140.1.am.mk, Zpz_sc00654.1.g00010.1.am.mk, Zpz_sc00896.1.g00110.1.sm.mkhc, Zpz_sc01267.1.g00050.1.am.mk, Zpz_sc01932.1.g00080.1.sm.mkhc,
Zpz_sc01975.1.g00080.1.sm.mk, Zpz_sc01510.1.g00050.1.am.mk, Zpz_sc01059.1.g00090.1.am.mk, Zpz_sc01770.1.g00140.1.sm.mk, Zpz_sc00236.1.g00420.1.am.mk, Zpz_sc00022.1.g00880.1.sm.mk, Zpz_sc00717.1.g00210.1.sm.mk, Zpz_sc01879.1.g00200.1.sm.mk, Zpz_sc01565.1.g00090.1.sm.mk, Zpz_sc00434.1.g00270.1.am.mk, Zpz_sc01516.1.g00120.1.am.mk, Zpz_sc00615.1.g00130.1.am.mk, Zpz_sc00171.1.g00380.1.am.mk, Zpz_sc00818.1.g00250.1.sm.mkhc, Zpz_sc01005.1.g00180.1.sm.mkhc, Zpz_sc00145.1.g00040.1.sm.mk, Zpz_sc00127.1.g00400.1.sm.mk, Zpz_sc04408.1.g00030.1.sm.mkhc, Zpz_sc00304.1.g00130.1.sm.mkhc, Zpz_sc03668.1.g00080.1.am.mk, Zpz_sc00028.1.g00300.1.am.mk, Zpz_sc01718.1.g00040.1.sm.mkhc, Zpz_sc00774.1.g00230.1.am.mk, Zpz_sc03730.1.g00040.1.sm.mkhc, Zpz_sc00391.1.g00360.1.sm.mkhc,
Zpz_sc00073.1.g00110.1.sm.mk, Zpz_sc00226.1.g00220.1.am.mk, Zpz_sc00688.1.g00010.1.sm.mkhc, Zpz_sc00024.1.g00330.1.sm.mkhc, Zpz_sc00875.1.g00170.1.sm.mkhc, Zpz_sc02822.1.g00040.1.sm.mkhc, Zpz_sc02241.1.g00050.1.sm.mkhc, Zpz_sc01772.1.g00040.1.sm.mkhc, Zpz_sc00181.1.g00290.1.am.mk, Zpz_sc00143.1.g00370.1.sm.mk, Zpz_sc01178.1.g00180.1.sm.mkhc, Zpz_sc00709.1.g00210.1.am.mk, Zpz_sc00297.1.g00090.1.sm.mkhc, Zpz_sc00337.1.g00190.1.sm.mk, Zpz_sc00394.1.g00090.1.sm.mk, Zpz_sc00667.1.g00200.1.am.mk, Zpz_sc00037.1.g00290.1.sm.mkhc, Zpz_sc00286.1.g00370.1.am.mkhc, Zpz_sc01591.1.g00160.1.am.mk, Zpz_sc00027.1.g00580.1.sm.mk, Zpz_sc03112.1.g00080.1.am.mk, Zpz_sc02243.1.g00170.1.am.mk, Zpz_sc01496.1.g00020.1.am.mk, Zpz_sc05533.1.g00010.1.sm.mkhc, Zpz_sc00357.1.g00020.1.es.mkhc,
Zpz_sc04954.1.g00010.1.sm.mk, Zpz_sc02641.1.g00030.1.sm.mkhc, Zpz_sc02996.1.g00080.1.am.mk, Zpz_sc03126.1.g00020.1.sm.mk, Zpz_sc00093.1.g00110.1.sm.mk, Zpz_sc01913.1.g00040.1.sm.mkhc, Zpz_sc01807.1.g00030.1.am.mk, Zpz_sc04863.1.g00020.1.sm.mkhc, Zpz_sc00637.1.g00100.1.am.mk, Zpz_sc01659.1.g00080.1.sm.mkhc, Zpz_sc03152.1.g00050.1.sm.mk, Zpz_sc02612.1.g00020.1.am.mkhc, Zpz_sc03944.1.g00010.1.am.mk, Zpz_sc01027.1.g00100.1.sm.mk, Zpz_sc00013.1.g00860.1.am.mk, Zpz_sc00782.1.g00070.1.sm.mk, Zpz_sc03563.1.g00020.1.am.mkhc, Zpz_sc00738.1.g00190.1.am.mk, Zpz_sc01139.1.g00060.1.am.mk, Zpz_sc01568.1.g00080.1.sm.mkhc, Zpz_sc00033.1.g00520.1.sm.mkhc, Zpz_sc00322.1.g00320.1.sm.mk, Zpz_sc00458.1.g00020.1.sm.mk, Zpz_sc00129.1.g00190.1.am.mkhc, Zpz_sc00007.1.g01110.1.am.mk,
Zpz_sc03560.1.g00010.1.sm.mkhc, Zpz_sc01114.1.g00060.1.sm.mkhc, Zpz_sc01655.1.g00110.1.sm.mk, Zpz_sc01003.1.g00040.1.am.mk, Zpz_sc01324.1.g00070.1.sm.mkhc, Zpz_sc01015.1.g00100.1.sm.mk, Zpz_sc00978.1.g00100.1.am.mk, Zpz_sc04017.1.g00040.1.am.mk, Zpz_sc00393.1.g00280.1.am.mk, Zpz_sc03355.1.g00030.1.sm.mkhc, Zpz_sc00263.1.g00230.1.sm.mkhc, Zpz_sc00879.1.g00060.1.sm.mkhc, Zpz_sc01642.1.g00120.1.sm.mkhc, Zpz_sc00179.1.g00040.1.am.mk, Zpz_sc00031.1.g00180.1.sm.mkhc, Zpz_sc01222.1.g00080.1.sm.mk, Zpz_sc01775.1.g00070.1.sm.mkhc, Zpz_sc00313.1.g00360.1.am.mk, Zpz_sc01789.1.g00070.1.sm.mkhc, Zpz_sc01118.1.g00140.1.sm.mk, Zpz_sc03162.1.g00030.1.sm.mkhc, Zpz_sc00389.1.g00400.1.sm.mk, Zpz_sc01084.1.g00100.1.sm.mkhc, Zpz_sc01683.1.g00170.1.es.mkhc, Zpz_sc04950.1.g00020.1.am.mk,
Zpz_sc00138.1.g00010.1.am.mk, Zpz_sc01452.1.g00040.1.am.mk, Zpz_sc03084.1.g00030.1.am.mk, Zpz_sc01420.1.g00060.1.am.mk, Zpz_sc02330.1.g00060.1.sm.mkhc, Zpz_sc02213.1.g00170.1.sm.mkhc, Zpz_sc01203.1.g00080.1.am.mk, Zpz_sc03455.1.g00060.1.am.mk, Zpz_sc03298.1.g00040.1.sm.mk, Zpz_sc00049.1.g00320.1.sm.mk, Zpz_sc00039.1.g00560.1.am.mk, Zpz_sc00552.1.g00080.1.sm.mkhc, Zpz_sc01182.1.g00170.1.am.mk, Zpz_sc01878.1.g00010.1.am.mk, Zpz_sc00121.1.g00570.1.sm.mkhc, Zpz_sc00004.1.g01630.1.sm.mkhc, Zpz_sc00244.1.g00200.1.am.mk, Zpz_sc01489.1.g00110.1.am.mkhc, Zpz_sc00098.1.g00110.1.am.mk, Zpz_sc01408.1.g00140.1.sm.mkhc, Zpz_sc00127.1.g00430.1.sm.mk, Zpz_sc00944.1.g00140.1.am.mkhc, Zpz_sc02470.1.g00090.1.sm.mk, Zpz_sc00165.1.g00590.1.am.mk, Zpz_sc05978.1.g00010.1.am.mk,
Zpz_sc00861.1.g00080.1.am.mk, Zpz_sc04147.1.g00060.1.sm.mkhc, Zpz_sc00034.1.g00450.1.am.mkhc, Zpz_sc01522.1.g00060.1.am.mk, Zpz_sc00641.1.g00070.1.sm.mkhc, Zpz_sc00041.1.g00140.1.sm.mk, Zpz_sc04526.1.g00030.1.am.mk, Zpz_sc00582.1.g00120.1.sm.mk, Zpz_sc00134.1.g00140.1.sm.mkhc, Zpz_sc00206.1.g00150.1.sm.mk, Zpz_sc00016.1.g01030.1.am.mkhc, Zpz_sc00812.1.g00170.1.sm.mkhc, Zpz_sc00553.1.g00080.1.sm.mk, Zpz_sc00135.1.g00080.1.sm.mkhc, Zpz_sc00273.1.g00210.1.am.mkhc, Zpz_sc00004.1.g01280.1.sm.mkhc, Zpz_sc00567.1.g00210.1.am.mk, Zpz_sc01972.1.g00030.1.sm.mk, Zpz_sc00483.1.g00280.1.am.mk, Zpz_sc00239.1.g00350.1.sm.mk, Zpz_sc00700.1.g00210.1.am.mk, Zpz_sc00003.1.g01680.1.sm.mkhc, Zpz_sc00197.1.g00120.1.am.mk, Zpz_sc01737.1.g00020.1.sm.mk, Zpz_sc00297.1.g00050.1.sm.mkhc,
Zpz_sc02204.1.g00050.1.sm.mkhc, Zpz_sc00846.1.g00050.1.sm.mk, Zpz_sc04442.1.g00010.1.am.mk, Zpz_sc00617.1.g00030.1.am.mk, Zpz_sc00511.1.g00200.1.am.mk, Zpz_sc00001.1.g02150.1.am.mk, Zpz_sc00595.1.g00200.1.sm.mkhc, Zpz_sc07369.1.g00010.1.sm.mkhc, Zpz_sc01581.1.g00150.1.sm.mkhc, Zpz_sc00292.1.g00340.1.sm.mkhc, Zpz_sc02894.1.g00050.1.am.mkhc, Zpz_sc00221.1.g00290.1.am.mk, Zpz_sc01498.1.g00130.1.sm.mk, Zpz_sc00990.1.g00110.1.sm.mk, Zpz_sc00109.1.g00440.1.sm.mk, Zpz_sc00104.1.g00040.1.am.mk, Zpz_sc01026.1.g00170.1.am.mk, Zpz_sc00899.1.g00030.1.sm.mkhc, Zpz_sc00777.1.g00180.1.sm.mkhc, Zpz_sc00149.1.g00350.1.am.mk, Zpz_sc00158.1.g00240.1.sm.mkhc, Zpz_sc01019.1.g00280.1.sm.mkhc, Zpz_sc02259.1.g00040.1.am.mk, Zpz_sc00062.1.g00390.1.sm.mkhc, Zpz_sc02375.1.g00030.1.sm.mkhc
